Phenylalanine metabolism - Metabacillus dongyingensis
KEGG pathway mdg00360
Organism: Metabacillus dongyingensis (Prokaryotes > Bacteria > Bacilli > Metabacillus)
The steps and any description are KEGG's general ones. This genome's genes are matched to them by orthology.
Class: Metabolism > Amino acid metabolism

## Reactions
  2-(1,2-Epoxy-1,2-dihydrophenyl)acetyl-CoA <=> 2-Oxepin-2(3H)-ylideneacetyl-CoA (R09837, EC 5.3.3.18). Catalysed by 2-(1,2-epoxy-1,2-dihydrophenyl)acetyl-CoA isomerase: K8L98_10105.
  3-Oxo-5,6-dehydrosuberyl-CoA => 5-Carboxy-2-pentenoyl-CoA. 3-Oxo-5,6-dehydrosuberyl-CoA + CoA <=> 5-Carboxy-2-pentenoyl-CoA + Acetyl-CoA (R09839, EC 2.3.1.223). Catalysed by 2-(1,2-epoxy-1,2-dihydrophenyl)acetyl-CoA isomerase: K8L98_10105.
  (3S)-3-Hydroxyadipyl-CoA => 3-Oxoadipyl-CoA. (3S)-3-Hydroxyadipyl-CoA + NAD+ <=> 3-Oxoadipyl-CoA + NADH + H+ (R06941, EC 1.1.1.157). Catalysed by 3-hydroxybutyryl-CoA dehydrogenase: K8L98_08090, K8L98_08095, K8L98_10075, K8L98_13495, K8L98_04935, K8L98_23965.
  Phenylpyruvate <=> L-Phenylalanine. L-Phenylalanine + 2-Oxoglutarate <=> Phenylpyruvate + L-Glutamate (R00694, EC 2.6.1.1, 2.6.1.9). Catalysed by aspartate aminotransferase: K8L98_16290; histidinol-phosphate aminotransferase: hisC (K8L98_16430).
  Phenylpyruvate => 2-Hydroxyphenylacetate. Phenylpyruvate + Oxygen <=> 2-Hydroxyphenylacetate + CO2 (R01372, EC 1.13.11.27). Catalysed by 4-hydroxyphenylpyruvate dioxygenase: hppD (K8L98_00125).
  D-Phenylalanine <=> Phenylpyruvate. D-Phenylalanine + 2-Oxoglutarate <=> Phenylpyruvate + D-Glutamate (R01582, EC 2.6.1.21). Catalysed by D-alanine transaminase: dat (K8L98_04585).
  2-Phenylacetamide => Phenylacetic acid. 2-Phenylacetamide + H2O <=> Phenylacetic acid + Ammonia (R02540, EC 3.5.1.4). Catalysed by amidase: K8L98_14430.
  Phenethylamine <=> Phenylacetaldehyde. Phenethylamine + Oxygen + H2O <=> Phenylacetaldehyde + Ammonia + Hydrogen peroxide (R02613, EC 1.4.3.4). Catalysed by monoamine oxidase: K8L98_11455.
